Organism: Zea mays
Source: PlantRegMap
Method: promoter motif matches that lie in conserved elements or pass the FunTFBS conservation filter

Targets with a functional binding site (FunTFBS) (54):
AC186337.3_FG003, AC186613.4_FG003, AC194965.4_FG004, GRMZM2G003762, GRMZM2G004572, GRMZM2G007555, GRMZM2G013398, GRMZM2G016480, GRMZM2G017145, GRMZM2G017266, GRMZM2G019106, GRMZM2G026742, GRMZM2G028386, GRMZM2G034404, GRMZM2G034536, GRMZM2G034724, GRMZM2G040902, GRMZM2G041668, GRMZM2G042992, GRMZM2G048591, GRMZM2G052200, GRMZM2G052650, GRMZM2G057509, GRMZM2G058450, GRMZM2G067476,
GRMZM2G073774, GRMZM2G078052, GRMZM2G088361, GRMZM2G093347, GRMZM2G102802, GRMZM2G103812, GRMZM2G114137, GRMZM2G119930, GRMZM2G123901, GRMZM2G126956, GRMZM2G128092, GRMZM2G133198, GRMZM2G142709, GRMZM2G145633, GRMZM2G147880, GRMZM2G149347, GRMZM2G150014, GRMZM2G152958, GRMZM2G159720, GRMZM2G171229, GRMZM2G180419, GRMZM2G306062, GRMZM2G320307, GRMZM2G333623, GRMZM2G384255,
GRMZM2G440949, GRMZM2G442170, GRMZM2G703274, GRMZM5G896859

Targets with a motif in a conserved element (90):
AC186189.3_FG005, AC211327.4_FG005, AC213521.3_FG005, AC217374.3_FG001, ERA1, GRMZM2G000114, GRMZM2G002104, GRMZM2G005435, GRMZM2G009189, GRMZM2G010884, GRMZM2G018837, GRMZM2G019999, GRMZM2G020574, GRMZM2G026447, GRMZM2G029194, GRMZM2G033619, GRMZM2G037431, GRMZM2G038783, GRMZM2G050734, GRMZM2G057251, GRMZM2G062044, GRMZM2G066440, GRMZM2G069976, GRMZM2G075215, GRMZM2G077789,
GRMZM2G080644, GRMZM2G085641, GRMZM2G087245, GRMZM2G088299, GRMZM2G091226, GRMZM2G092091, GRMZM2G094081, GRMZM2G095727, GRMZM2G099622, GRMZM2G102218, GRMZM2G108861, GRMZM2G108996, GRMZM2G109399, GRMZM2G111232, GRMZM2G114681, GRMZM2G115124, GRMZM2G115357, GRMZM2G119361, GRMZM2G121262, GRMZM2G121565, GRMZM2G121960, GRMZM2G122810, GRMZM2G126507, GRMZM2G137788, GRMZM2G140805,
GRMZM2G142768, GRMZM2G146240, GRMZM2G148772, GRMZM2G150780, GRMZM2G153144, GRMZM2G155991, GRMZM2G159134, GRMZM2G176063, GRMZM2G179523, GRMZM2G179677, GRMZM2G179720, GRMZM2G314328, GRMZM2G314361, GRMZM2G322024, GRMZM2G360907, GRMZM2G362850, GRMZM2G377215, GRMZM2G380088, GRMZM2G385050, GRMZM2G386460, GRMZM2G386856, GRMZM2G390223, GRMZM2G391684, GRMZM2G393334, GRMZM2G417107,
GRMZM2G420865, GRMZM2G427807, GRMZM2G431309, GRMZM2G432738, GRMZM2G433927, GRMZM2G450273, GRMZM2G477743, GRMZM2G479760, GRMZM2G537291, GRMZM2G700945, GRMZM5G825076, GRMZM5G830949, GRMZM5G870438, GRMZM5G877110, GRMZM6G287292

Regulon: GRMZM2G107031 targets
Family: TCP
